Organism: Microbispora rosea. Proteins placed by automatic annotation (unreviewed entries).

Member: purine-nucleoside phosphorylase (EC 2.4.2.1). Genes: SAMN05421833_14136 (A0A1N7HAE0)
  a purine D-ribonucleoside + phosphate = a purine nucleobase + alpha-D-ribose 1-phosphate [RHEA:19805]
Member: purine-nucleoside phosphorylase (EC 2.4.2.1). Genes: SAMN05421833_102183 (A0A1N6T0X5)
  a purine 2'-deoxy-D-ribonucleoside + phosphate = a purine nucleobase + 2-deoxy-alpha-D-ribose 1-phosphate [RHEA:36431]

Pathway: purine nucleoside salvage (purine metabolism) in Microbispora rosea.
